LPS lipid A biosynthesis in Enterococcus ureasiticus

Class: Bacterial outer membrane biogenesis. Proteins placed by automatic annotation (unreviewed entries).

Member: UDP-N-acetylglucosamine diphosphorylase (EC 2.7.7.23); glucosamine-1-phosphate N-acetyltransferase (EC 2.3.1.157). Genes: glmU (BCR21_13030, A0A1E5GC50)
  N-acetyl-alpha-D-glucosamine 1-phosphate + UTP + H(+) = UDP-N-acetyl-alpha-D-glucosamine + diphosphate [RHEA:13509]
  alpha-D-glucosamine 1-phosphate + acetyl-CoA = N-acetyl-alpha-D-glucosamine 1-phosphate + CoA + H(+) [RHEA:13725]
